Coenzyme A biosynthesis in Aureibaculum algae

Class: Cofactor biosynthesis. Proteins placed by automatic annotation (unreviewed entries).

Sub-pathway: CoA from (R)-pantothenate
Step 1 of 5: pantothenate kinase (EC 2.7.1.33). Genes: coaX (FF125_20775, A0A5B7TZY9)
  (R)-pantothenate + ATP = (R)-4'-phosphopantothenate + ADP + H(+) [RHEA:16373]
Step 3 of 5: phosphopantothenoylcysteine decarboxylase (EC 4.1.1.36); phosphopantothenate--cysteine ligase (CTP) (EC 6.3.2.5). Genes: coaBC (FF125_15550, A0A5B7TWQ4)
  N-[(R)-4-phosphopantothenoyl]-L-cysteine + H(+) = (R)-4'-phosphopantetheine + CO2 [RHEA:16793]
  (R)-4'-phosphopantothenate + L-cysteine + CTP = N-[(R)-4-phosphopantothenoyl]-L-cysteine + CMP + diphosphate + H(+) [RHEA:19397]
Step 4 of 5: pantetheine-phosphate adenylyltransferase (EC 2.7.7.3). Genes: coaD (FF125_16360, A0A5B7TXB7)
  (R)-4'-phosphopantetheine + ATP + H(+) = 3'-dephospho-CoA + diphosphate [RHEA:19801]
Step 5 of 5: dephospho-CoA kinase (EC 2.7.1.24). Genes: coaE (FF125_12775, A0A5B7TWL0)
  3'-dephospho-CoA + ATP = ADP + CoA + H(+) [RHEA:18245]
